Fatty acids biosynthesis in Advenella kashmirensis WT001

Genome GCF_000219915.2 (Betaproteobacteria); 12 of 15 orthologous groups present.

- AccA, Acetyl-CoA carboxylase alpha subunit (COG0825; EC 6.4.1.2): TKWG_RS13775 (WP_014751412.1, 319 aa)
  hydrogencarbonate + acetyl-CoA + ATP = malonyl-CoA + ADP + phosphate + H(+)
- AccB, Biotin carboxyl carrier protein (COG0511): TKWG_RS06240 (WP_014750034.1, 70 aa)
- AccD, Acetyl-CoA carboxylase beta subunit (COG0777; EC 6.4.1.2): TKWG_RS04095 (WP_014749605.1, 304 aa), TKWG_RS07915 (WP_014750342.1, 291 aa)
  hydrogencarbonate + acetyl-CoA + ATP = malonyl-CoA + ADP + phosphate + H(+)
- FabD, Malonyl CoA-acyl carrier protein transacylase (COG0331; EC 2.3.1.39): TKWG_RS04075 (WP_014749601.1, 315 aa)
  holo-[ACP] + malonyl-CoA = malonyl-[ACP] + CoA
- FabG, 3-oxoacyl-[acyl-carrier-protein] reductase (COG1028; EC 1.1.1.100): TKWG_RS00160 (WP_041708793.1, 252 aa), TKWG_RS00205 (WP_014748864.1, 306 aa), TKWG_RS00425 (WP_014748909.1, 268 aa), TKWG_RS01620 (WP_014749145.1, 264 aa), TKWG_RS03165 (WP_014749434.1, 265 aa), TKWG_RS03510 (WP_014749496.1, 265 aa), TKWG_RS05285 (WP_202947786.1, 252 aa), TKWG_RS05700 (WP_014749924.1, 257 aa), TKWG_RS06395 (WP_014750068.1, 283 aa), TKWG_RS07165 (WP_014750207.1, 249 aa), TKWG_RS08005 (WP_014750354.1, 248 aa), TKWG_RS09755 (WP_014750676.1, 259 aa), TKWG_RS10160 (WP_014750750.1, 255 aa), TKWG_RS10200 (WP_238534148.1, 248 aa), TKWG_RS10205 (WP_014750758.1, 245 aa), TKWG_RS10535 (WP_014750823.1, 257 aa), TKWG_RS12070 (WP_014751102.1, 260 aa), TKWG_RS12610 (WP_014751198.1, 235 aa), TKWG_RS13280 (WP_014751323.1, 245 aa), TKWG_RS13855 (WP_014751429.1, 304 aa), TKWG_RS15015 (WP_014751657.1, 250 aa), TKWG_RS15190 (WP_014751684.1, 258 aa), TKWG_RS15230 (WP_275450155.1, 217 aa), TKWG_RS15795 (WP_014751793.1, 259 aa), TKWG_RS16155 (WP_014751866.1, 235 aa), TKWG_RS16320 (WP_014751901.1, 265 aa), TKWG_RS17000 (WP_014752021.1, 244 aa), TKWG_RS17400 (WP_014752092.1, 256 aa), TKWG_RS18275 (WP_014752252.1, 255 aa), TKWG_RS18510 (WP_148274593.1, 248 aa), TKWG_RS19130 (WP_014752417.1, 265 aa), TKWG_RS19230 (WP_041710488.1, 290 aa), TKWG_RS19240 (WP_014752441.1, 250 aa), TKWG_RS19655 (WP_014752519.1, 248 aa), TKWG_RS19770 (WP_014752542.1, 250 aa), TKWG_RS20135 (WP_014752622.1, 256 aa), TKWG_RS20160 (WP_014752627.1, 259 aa), TKWG_RS20250 (WP_014752650.1, 243 aa), TKWG_RS20605 (WP_041710587.1, 253 aa), TKWG_RS22515 (WP_014750856.1, 283 aa), TKWG_RS25565 (WP_238534253.1, 163 aa)
  a (3R)-hydroxyacyl-[ACP] + NADP(+) = a 3-oxoacyl-[ACP] + NADPH + H(+)
- FabA, 3-hydroxymyristoyl/3-hydroxydecanoyl-[acyl carrier protein] dehydratase (COG0764; EC 4.2.1.59): TKWG_RS20195 (WP_014752636.1, 590 aa)
  a (3R)-hydroxyacyl-[ACP] = a (2E)-enoyl-[ACP] + H2O
- FabB, 3-oxoacyl-[acyl-carrier-protein] synthase (COG0304; EC 2.3.1.41): TKWG_RS08015 (WP_014750356.1, 409 aa), TKWG_RS20240 (WP_238534262.1, 407 aa), TKWG_RS20255 (WP_014752651.1, 408 aa)
  a fatty acyl-[ACP] + malonyl-[ACP] + H(+) = a 3-oxoacyl-[ACP] + holo-[ACP] + CO2
- PaaJ, Acetyl-CoA acetyltransferase (COG0183; EC 2.3.1.9): TKWG_RS01730 (WP_014749166.1, 393 aa), TKWG_RS08135 (WP_014750379.1, 427 aa), TKWG_RS09850 (WP_014750692.1, 393 aa), TKWG_RS10530 (WP_238534149.1, 384 aa), TKWG_RS13815 (WP_014751421.1, 390 aa)
  2 acetyl-CoA = acetoacetyl-CoA + CoA
- FadB, 3-hydroxyacyl-CoA dehydrogenase (COG1250; EC 1.1.1.35): TKWG_RS00350 (WP_014748895.1, 319 aa), TKWG_RS06130 (WP_014750012.1, 286 aa)
  a (3S)-3-hydroxyacyl-CoA + NAD(+) = a 3-oxoacyl-CoA + NADH + H(+)
- CaiD, Enoyl-CoA hydratase/carnithine racemase (COG1024; EC 4.2.1.17;EC 4.2.1.149): TKWG_RS01510 (WP_014749122.1, 267 aa), TKWG_RS01800 (WP_014749178.1, 254 aa), TKWG_RS03900 (WP_014749571.1, 259 aa), TKWG_RS04295 (WP_014749649.1, 255 aa), TKWG_RS04450 (WP_014749678.1, 241 aa), TKWG_RS04465 (WP_014749681.1, 252 aa), TKWG_RS06195 (WP_014750025.1, 553 aa), TKWG_RS07410 (WP_041709154.1, 270 aa), TKWG_RS10570 (WP_041710113.1, 263 aa), TKWG_RS11050 (WP_014750917.1, 243 aa), TKWG_RS11180 (WP_081489278.1, 283 aa), TKWG_RS13710 (WP_014751399.1, 266 aa), TKWG_RS13805 (WP_014751418.1, 266 aa), TKWG_RS16170 (WP_014751868.1, 256 aa), TKWG_RS16180 (WP_014751870.1, 247 aa), TKWG_RS17890 (WP_014752180.1, 248 aa), TKWG_RS18740 (WP_014752342.1, 241 aa), TKWG_RS26060 (WP_014751493.1, 84 aa), TKWG_RS26065 (WP_264300310.1, 152 aa)
  (1) a 4-saturated-(3S)-3-hydroxyacyl-CoA = a (3E)-enoyl-CoA + H2O. (2) a (3S)-3-hydroxyacyl-CoA = a (2E)-enoyl-CoA + H2O; (R)-carnitinyl-CoA = crotonobetainyl-CoA + H2O
- CaiA, Acyl-CoA dehydrogenase (COG1960; EC 1.3.99.-): TKWG_RS01310 (WP_014749085.1, 388 aa), TKWG_RS01525 (WP_014749125.1, 393 aa), TKWG_RS01530 (WP_014749126.1, 373 aa), TKWG_RS01775 (WP_014749173.1, 788 aa), TKWG_RS07500 (WP_014750268.1, 388 aa), TKWG_RS08140 (WP_014750380.1, 773 aa), TKWG_RS11895 (WP_014751073.1, 597 aa), TKWG_RS13635 (WP_014751386.1, 383 aa), TKWG_RS13640 (WP_014751387.1, 340 aa), TKWG_RS14140 (WP_014751487.1, 398 aa), TKWG_RS16165 (WP_014751867.1, 380 aa), TKWG_RS16310 (WP_014751898.1, 389 aa), TKWG_RS19170 (WP_041709661.1, 319 aa), TKWG_RS20515 (WP_014752696.1, 382 aa), TKWG_RS21730 (WP_014751488.1, 149 aa), TKWG_RS21735 (WP_014751489.1, 232 aa)
- AcpP, Acyl carrier protein (COG0236): TKWG_RS08010 (WP_014750355.1, 78 aa), TKWG_RS20180 (WP_014752632.1, 90 aa), TKWG_RS20185 (WP_014752633.1, 83 aa)
Not found in this genome: AccC (COG0439), FabH (COG0332), FabI (COG0623)
